4 hydroxyphenylacetate catabolism in Mycetocola saprophilus NRRL B 24119
Subsystem of EMBL GEMs Mycetocola saprophilus NRRL B 24119, a genome-scale metabolic model of Mycetocola saprophilus NRRL B 24119. It holds 8 reactions and 6 genes.
The model file names no subsystems; reactions are grouped by the subsystem or pathway that their identifiers have in BiGG, VMH, KEGG or MetaCyc, so a group may be only a fragment of its pathway.

1. 4 hydroxyphenylacetate 3 monooxygenase FADH2 (4HOXPACMOF), EC 1.14.14.9
   FADH2 + O2 + 4-Hydroxyphenylacetate -> FAD + H2O + 3-4-Dihydroxyphenylacetate  (cytosol)
   Genes: WP_081864201.1

2. 3 4 dihydroxyphenylacetate 2 3 dioxygenase (DHPDO), EC 1.13.11.15
   O2 + 3-4-Dihydroxyphenylacetate -> H+ + 2-Hydroxy-5-carboxymethylmuconate-Semialdehyde  (cytosol)

3. 4 carboxy 2 hydroxymuconate 6 semialdehyde dehydrogenase (CMCMSAD), EC 1.2.1.60
   H2O + NAD+ + 2-Hydroxy-5-carboxymethylmuconate-Semialdehyde -> 2 H+ + NADH + 5-Carboxymethyl-2-hydroxymuconate  (cytosol)
   Genes: WP_051701667.1

4. 5 carboxymethyl 2 hydroxymuconate delta isomerase (CMHMI), EC 5.3.3.10
   5-Carboxymethyl-2-hydroxymuconate -> 5-Carboxy-2-oxohept-3-enedioate  (cytosol)

5. 5 carboxy 2 oxohept 3 enedioate decarboxylation (OPTCCL)
   H+ + 5-Carboxy-2-oxohept-3-enedioate -> CO2 + 2-Hydroxyhepta-2-4-dienedioate  (cytosol)
   Genes: WP_030148627.1

6. 2hh24dd hydratase (2HH24DDH)
   H2O + 2-Hydroxyhepta-2-4-dienedioate -> 4-Hydroxy-2-ketopimelate  (cytosol)
   Genes: WP_030149250.1

7. 4h2kpi Lyase (4H2KPILY), EC 4.1.2.52
   4-Hydroxy-2-ketopimelate -> Pyruvate + Succinic semialdehyde  (cytosol)
   Genes: WP_030149248.1

8. 4 hydroxyphenylacetate 3 monooxygenase nadh (HPA3MO), EC 1.14.14.9
   H+ + NADH + O2 + 4-Hydroxyphenylacetate -> H2O + NAD+ + 3-4-Dihydroxyphenylacetate  (cytosol)
   Genes: WP_030149459.1 or WP_081864201.1